Pathway: Fatty acid biosynthesis - Pseudoduganella umbonata
KEGG pathway mum00061
Organism: Pseudoduganella umbonata (Prokaryotes > Bacteria > Betaproteobacteria > Pseudoduganella)
Projected from a reference pathway through KEGG orthologs, so not all of it need apply to this organism.
Class: Metabolism > Lipid metabolism

Fatty acid biosynthesis, elongation (module M00083, complete in this genome)
1) Acetyl-[acyl-carrier protein] + Malonyl-[acyl-carrier protein] => Acetoacetyl-[acp]. Acetyl-[acyl-carrier protein] + Malonyl-[acyl-carrier protein] <=> Acetoacetyl-[acp] + CO2 + Acyl-carrier protein (R04355, EC 2.3.1.179, 2.3.1.41). Catalysed by 3-oxoacyl-[acyl-carrier-protein] synthase I: FCL38_13010; 3-oxoacyl-[acyl-carrier-protein] synthase II: fabF (FCL38_11125), FCL38_13000, fabF (FCL38_15080).
2) Acetoacetyl-[acp] <=> (3R)-3-Hydroxybutanoyl-[acyl-carrier protein]. (3R)-3-Hydroxybutanoyl-[acyl-carrier protein] + NADP+ <=> Acetoacetyl-[acp] + NADPH + H+ (R04533, EC 1.1.1.100). Catalysed by 3-oxoacyl-[acyl-carrier protein] reductase: FCL38_03085, FCL38_07355, fabG (FCL38_11135), fabG (FCL38_13005), FCL38_17100, FCL38_20765, FCL38_26985, FCL38_27975.
3) (3R)-3-Hydroxybutanoyl-[acyl-carrier protein] <=> But-2-enoyl-[acyl-carrier protein]. (3R)-3-Hydroxybutanoyl-[acyl-carrier protein] <=> But-2-enoyl-[acyl-carrier protein] + H2O (R04428, EC 4.2.1.59). Catalysed by 3-hydroxyacyl-[acyl-carrier-protein] dehydratase: fabZ (FCL38_08720).
4) But-2-enoyl-[acyl-carrier protein] <=> Butyryl-[acp]. Butyryl-[acp] + NAD+ <=> But-2-enoyl-[acyl-carrier protein] + NADH + H+ (R04429, EC 1.3.1.9). Catalysed by enoyl-[acyl-carrier protein] reductase I: fabI (FCL38_26040), fabI (FCL38_31160). Alternatively: Butyryl-[acp] + NADP+ <=> But-2-enoyl-[acyl-carrier protein] + NADPH + H+ (R04430, EC 1.3.1.10). Catalysed by enoyl-[acyl-carrier protein] reductase I: fabI.
5) Butyryl-[acp] + Malonyl-[acyl-carrier protein] => 3-Oxohexanoyl-[acp]. Butyryl-[acp] + Malonyl-[acyl-carrier protein] <=> 3-Oxohexanoyl-[acp] + CO2 + Acyl-carrier protein (R04952, EC 2.3.1.179, 2.3.1.41). Catalysed by 3-oxoacyl-[acyl-carrier-protein] synthase I: FCL38_13010; 3-oxoacyl-[acyl-carrier-protein] synthase II: fabF, FCL38_13000.
6) 3-Oxohexanoyl-[acp] <=> (3R)-3-Hydroxyhexanoyl-[acyl-carrier protein]. (3R)-3-Hydroxyhexanoyl-[acyl-carrier protein] + NADP+ <=> 3-Oxohexanoyl-[acp] + NADPH + H+ (R04953, EC 1.1.1.100). Catalysed by 3-oxoacyl-[acyl-carrier protein] reductase: FCL38_03085, FCL38_07355, fabG, FCL38_17100, FCL38_20765, FCL38_26985, FCL38_27975.
7) (3R)-3-Hydroxyhexanoyl-[acyl-carrier protein] <=> trans-Hex-2-enoyl-[acp]. (3R)-3-Hydroxyhexanoyl-[acyl-carrier protein] <=> trans-Hex-2-enoyl-[acp] + H2O (R04954, EC 4.2.1.59). Catalysed by 3-hydroxyacyl-[acyl-carrier-protein] dehydratase: fabZ.
8) trans-Hex-2-enoyl-[acp] <=> Hexanoyl-[acp]. Hexanoyl-[acp] + NAD+ <=> trans-Hex-2-enoyl-[acp] + NADH + H+ (R04955, EC 1.3.1.9). Catalysed by enoyl-[acyl-carrier protein] reductase I: fabI. Alternatively: Hexanoyl-[acp] + NADP+ <=> trans-Hex-2-enoyl-[acp] + NADPH + H+ (R04956, EC 1.3.1.10). Catalysed by enoyl-[acyl-carrier protein] reductase I: fabI.
9) Hexanoyl-[acp] + Malonyl-[acyl-carrier protein] => 3-Oxooctanoyl-[acp]. Hexanoyl-[acp] + Malonyl-[acyl-carrier protein] <=> 3-Oxooctanoyl-[acp] + CO2 + Acyl-carrier protein (R04957, EC 2.3.1.179, 2.3.1.41). Catalysed by 3-oxoacyl-[acyl-carrier-protein] synthase I: FCL38_13010; 3-oxoacyl-[acyl-carrier-protein] synthase II: fabF, FCL38_13000.
10) 3-Oxooctanoyl-[acp] <=> (3R)-3-Hydroxyoctanoyl-[acyl-carrier protein]. (3R)-3-Hydroxyoctanoyl-[acyl-carrier protein] + NADP+ <=> 3-Oxooctanoyl-[acp] + NADPH + H+ (R04536, EC 1.1.1.100). Catalysed by 3-oxoacyl-[acyl-carrier protein] reductase: FCL38_03085, FCL38_07355, fabG, FCL38_17100, FCL38_20765, FCL38_26985, FCL38_27975.
11) (3R)-3-Hydroxyoctanoyl-[acyl-carrier protein] <=> trans-Oct-2-enoyl-[acp]. (3R)-3-Hydroxyoctanoyl-[acyl-carrier protein] <=> trans-Oct-2-enoyl-[acp] + H2O (R04537, EC 4.2.1.59). Catalysed by 3-hydroxyacyl-[acyl-carrier-protein] dehydratase: fabZ.
12) trans-Oct-2-enoyl-[acp] <=> Octanoyl-[acp]. Octanoyl-[acp] + NAD+ <=> trans-Oct-2-enoyl-[acp] + NADH + H+ (R04958, EC 1.3.1.9). Catalysed by enoyl-[acyl-carrier protein] reductase I: fabI. Alternatively: Octanoyl-[acp] + NADP+ <=> trans-Oct-2-enoyl-[acp] + NADPH + H+ (R04959, EC 1.3.1.10). Catalysed by enoyl-[acyl-carrier protein] reductase I: fabI.
13) Octanoyl-[acp] + Malonyl-[acyl-carrier protein] => 3-Oxodecanoyl-[acp]. Octanoyl-[acp] + Malonyl-[acyl-carrier protein] <=> 3-Oxodecanoyl-[acp] + CO2 + Acyl-carrier protein (R04960, EC 2.3.1.179, 2.3.1.41). Catalysed by 3-oxoacyl-[acyl-carrier-protein] synthase I: FCL38_13010; 3-oxoacyl-[acyl-carrier-protein] synthase II: fabF, FCL38_13000.
14) 3-Oxodecanoyl-[acp] <=> (3R)-3-Hydroxydecanoyl-[acyl-carrier protein]. (3R)-3-Hydroxydecanoyl-[acyl-carrier protein] + NADP+ <=> 3-Oxodecanoyl-[acp] + NADPH (R04534, EC 1.1.1.100). Catalysed by 3-oxoacyl-[acyl-carrier protein] reductase: FCL38_03085, FCL38_07355, fabG, FCL38_17100, FCL38_20765, FCL38_26985, FCL38_27975.
15) (3R)-3-Hydroxydecanoyl-[acyl-carrier protein] <=> trans-Dec-2-enoyl-[acp]. (3R)-3-Hydroxydecanoyl-[acyl-carrier protein] <=> trans-Dec-2-enoyl-[acp] + H2O (R04535, EC 4.2.1.59). Catalysed by 3-hydroxyacyl-[acyl-carrier-protein] dehydratase: fabZ.
16) trans-Dec-2-enoyl-[acp] <=> Decanoyl-[acp]. Decanoyl-[acp] + NAD+ <=> trans-Dec-2-enoyl-[acp] + NADH + H+ (R04961, EC 1.3.1.9). Catalysed by enoyl-[acyl-carrier protein] reductase I: fabI. Alternatively: Decanoyl-[acp] + NADP+ <=> trans-Dec-2-enoyl-[acp] + NADPH + H+ (R04962, EC 1.3.1.10). Catalysed by enoyl-[acyl-carrier protein] reductase I: fabI.
17) Decanoyl-[acp] + Malonyl-[acyl-carrier protein] => 3-Oxododecanoyl-[acp]. Decanoyl-[acp] + Malonyl-[acyl-carrier protein] <=> 3-Oxododecanoyl-[acp] + CO2 + Acyl-carrier protein (R04963, EC 2.3.1.179, 2.3.1.41). Catalysed by 3-oxoacyl-[acyl-carrier-protein] synthase I: FCL38_13010; 3-oxoacyl-[acyl-carrier-protein] synthase II: fabF, FCL38_13000.
18) 3-Oxododecanoyl-[acp] <=> (3R)-3-Hydroxydodecanoyl-[acyl-carrier protein]. (3R)-3-Hydroxydodecanoyl-[acyl-carrier protein] + NADP+ <=> 3-Oxododecanoyl-[acp] + NADPH + H+ (R04964, EC 1.1.1.100). Catalysed by 3-oxoacyl-[acyl-carrier protein] reductase: FCL38_03085, FCL38_07355, fabG, FCL38_17100, FCL38_20765, FCL38_26985, FCL38_27975.
19) (3R)-3-Hydroxydodecanoyl-[acyl-carrier protein] <=> trans-Dodec-2-enoyl-[acp]. (3R)-3-Hydroxydodecanoyl-[acyl-carrier protein] <=> trans-Dodec-2-enoyl-[acp] + H2O (R04965, EC 4.2.1.59). Catalysed by 3-hydroxyacyl-[acyl-carrier-protein] dehydratase: fabZ.
20) trans-Dodec-2-enoyl-[acp] <=> Dodecanoyl-[acyl-carrier protein]. Dodecanoyl-[acyl-carrier protein] + NAD+ <=> trans-Dodec-2-enoyl-[acp] + NADH + H+ (R04724, EC 1.3.1.9). Catalysed by enoyl-[acyl-carrier protein] reductase I: fabI. Alternatively: Dodecanoyl-[acyl-carrier protein] + NADP+ <=> trans-Dodec-2-enoyl-[acp] + NADPH + H+ (R04725, EC 1.3.1.10). Catalysed by enoyl-[acyl-carrier protein] reductase I: fabI.
21) Dodecanoyl-[acyl-carrier protein] + Malonyl-[acyl-carrier protein] => 3-Oxotetradecanoyl-[acp]. Dodecanoyl-[acyl-carrier protein] + Malonyl-[acyl-carrier protein] <=> 3-Oxotetradecanoyl-[acp] + CO2 + Acyl-carrier protein (R04726, EC 2.3.1.179, 2.3.1.41). Catalysed by 3-oxoacyl-[acyl-carrier-protein] synthase I: FCL38_13010; 3-oxoacyl-[acyl-carrier-protein] synthase II: fabF, FCL38_13000.
22) 3-Oxotetradecanoyl-[acp] <=> (3R)-3-Hydroxytetradecanoyl-[acyl-carrier protein]. (3R)-3-Hydroxytetradecanoyl-[acyl-carrier protein] + NADP+ <=> 3-Oxotetradecanoyl-[acp] + NADPH + H+ (R04566, EC 1.1.1.100). Catalysed by 3-oxoacyl-[acyl-carrier protein] reductase: FCL38_03085, FCL38_07355, fabG, FCL38_17100, FCL38_20765, FCL38_26985, FCL38_27975.
23) (3R)-3-Hydroxytetradecanoyl-[acyl-carrier protein] <=> trans-Tetradec-2-enoyl-[acp]. (3R)-3-Hydroxytetradecanoyl-[acyl-carrier protein] <=> trans-Tetradec-2-enoyl-[acp] + H2O (R04568, EC 4.2.1.59). Catalysed by 3-hydroxyacyl-[acyl-carrier-protein] dehydratase: fabZ.
24) trans-Tetradec-2-enoyl-[acp] <=> Tetradecanoyl-[acp]. Tetradecanoyl-[acp] + NAD+ <=> trans-Tetradec-2-enoyl-[acp] + NADH + H+ (R04966, EC 1.3.1.9). Catalysed by enoyl-[acyl-carrier protein] reductase I: fabI. Alternatively: Tetradecanoyl-[acp] + NADP+ <=> trans-Tetradec-2-enoyl-[acp] + NADPH + H+ (R04967, EC 1.3.1.10). Catalysed by enoyl-[acyl-carrier protein] reductase I: fabI.
25) Tetradecanoyl-[acp] + Malonyl-[acyl-carrier protein] => 3-Oxohexadecanoyl-[acp]. Tetradecanoyl-[acp] + Malonyl-[acyl-carrier protein] <=> 3-Oxohexadecanoyl-[acp] + CO2 + Acyl-carrier protein (R04968, EC 2.3.1.179, 2.3.1.41). Catalysed by 3-oxoacyl-[acyl-carrier-protein] synthase I: FCL38_13010; 3-oxoacyl-[acyl-carrier-protein] synthase II: fabF, FCL38_13000.
26) 3-Oxohexadecanoyl-[acp] <=> (3R)-3-Hydroxypalmitoyl-[acyl-carrier protein]. (3R)-3-Hydroxypalmitoyl-[acyl-carrier protein] + NADP+ <=> 3-Oxohexadecanoyl-[acp] + NADPH + H+ (R04543, EC 1.1.1.100). Catalysed by 3-oxoacyl-[acyl-carrier protein] reductase: FCL38_03085, FCL38_07355, fabG, FCL38_17100, FCL38_20765, FCL38_26985, FCL38_27975.
27) (3R)-3-Hydroxypalmitoyl-[acyl-carrier protein] <=> trans-Hexadec-2-enoyl-[acp]. (3R)-3-Hydroxypalmitoyl-[acyl-carrier protein] <=> trans-Hexadec-2-enoyl-[acp] + H2O (R04544, EC 4.2.1.59). Catalysed by 3-hydroxyacyl-[acyl-carrier-protein] dehydratase: fabZ.
28) trans-Hexadec-2-enoyl-[acp] <=> Hexadecanoyl-[acp]. Hexadecanoyl-[acp] + NAD+ <=> trans-Hexadec-2-enoyl-[acp] + NADH + H+ (R04969, EC 1.3.1.9). Catalysed by enoyl-[acyl-carrier protein] reductase I: fabI. Alternatively: Hexadecanoyl-[acp] + NADP+ <=> trans-Hexadec-2-enoyl-[acp] + NADPH + H+ (R04970, EC 1.3.1.10). Catalysed by enoyl-[acyl-carrier protein] reductase I: fabI.

Fatty acid biosynthesis, initiation (module M00082, complete in this genome)
1) Acetyl-CoA <=> Malonyl-CoA. ATP + Acetyl-CoA + HCO3- <=> ADP + Orthophosphate + Malonyl-CoA (R00742, EC 6.4.1.2). Catalysed by acetyl-CoA carboxylase, biotin carboxylase subunit: accC (FCL38_16370); acetyl-CoA carboxylase carboxyl transferase subunit alpha: FCL38_00335; acetyl-CoA carboxylase carboxyl transferase subunit beta: FCL38_13280; acetyl-CoA carboxylase biotin carboxyl carrier protein: FCL38_16365.
2) Malonyl-CoA => Malonyl-[acyl-carrier protein]. Malonyl-CoA + Acyl-carrier protein <=> CoA + Malonyl-[acyl-carrier protein] (R01626, EC 2.3.1.39). Catalysed by [acyl-carrier-protein] S-malonyltransferase: fabD (FCL38_11140), FCL38_30445.
3) From the substrate of step 1: Acetyl-CoA => Acetyl-[acyl-carrier protein]. Reaction R01624. No gene is listed for this step.
4) Acetyl-[acyl-carrier protein] + Malonyl-[acyl-carrier protein] => Acetoacetyl-[acp]. Reaction R04355 (FCL38_13010, fabF, FCL38_13000), as in step 1 of module M00083.
- Alternative to steps 3-4: Acetyl-CoA + Malonyl-[acyl-carrier protein] => Acetoacetyl-[acp]. Acetyl-CoA + Malonyl-[acyl-carrier protein] <=> Acetoacetyl-[acp] + CoA + CO2 (R10707, EC 2.3.1.180). Catalysed by 3-oxoacyl-[acyl-carrier-protein] synthase III: FCL38_11145.

Further reactions
- Hexadecanoic acid => Palmitoyl-CoA. ATP + Hexadecanoic acid + CoA <=> AMP + Palmitoyl-CoA + Diphosphate (R01280, EC 6.2.1.3). Catalysed by long-chain-fatty-acid---CoA ligase: FCL38_08545, FCL38_09695, FCL38_18660, FCL38_18665, FCL38_21270.
- Acyl-[acyl-carrier protein] + Malonyl-[acyl-carrier protein] => 3-Oxoacyl-[acyl-carrier protein]. Acyl-[acyl-carrier protein] + Malonyl-[acyl-carrier protein] <=> 3-Oxoacyl-[acyl-carrier protein] + CO2 + Acyl-carrier protein (R02768, EC 2.3.1.179, 2.3.1.41). Catalysed by 3-oxoacyl-[acyl-carrier-protein] synthase I: FCL38_13010; 3-oxoacyl-[acyl-carrier-protein] synthase II: fabF, FCL38_13000.
- 3-Oxoacyl-[acyl-carrier protein] <=> (3R)-3-Hydroxyacyl-[acyl-carrier protein]. (3R)-3-Hydroxyacyl-[acyl-carrier protein] + NADP+ <=> 3-Oxoacyl-[acyl-carrier protein] + NADPH + H+ (R02767, EC 1.1.1.100). Catalysed by 3-oxoacyl-[acyl-carrier protein] reductase: FCL38_03085, FCL38_07355, fabG, FCL38_17100, FCL38_20765, FCL38_26985, FCL38_27975.
- (3R)-3-Hydroxyacyl-[acyl-carrier protein] <=> trans-2,3-Dehydroacyl-[acyl-carrier protein]. (3R)-3-Hydroxyacyl-[acyl-carrier protein] <=> trans-2,3-Dehydroacyl-[acyl-carrier protein] + H2O (R10208, EC 4.2.1.59). Catalysed by 3-hydroxyacyl-[acyl-carrier-protein] dehydratase: fabZ.
- trans-2,3-Dehydroacyl-[acyl-carrier protein] <=> Acyl-[acyl-carrier protein]. Acyl-[acyl-carrier protein] + NAD+ <=> trans-2,3-Dehydroacyl-[acyl-carrier protein] + NADH + H+ (R01403, EC 1.3.1.9). Catalysed by enoyl-[acyl-carrier protein] reductase I: fabI.
- trans-2,3-Dehydroacyl-[acyl-carrier protein] <=> Acyl-[acyl-carrier protein]. Acyl-[acyl-carrier protein] + NADP+ <=> trans-2,3-Dehydroacyl-[acyl-carrier protein] + NADPH + H+ (R01404, EC 1.3.1.10). Catalysed by enoyl-[acyl-carrier protein] reductase I: fabI.
- Hexadecanoyl-[acp] + Malonyl-[acyl-carrier protein] => 3-Oxostearoyl-[acp]. Hexadecanoyl-[acp] + Malonyl-[acyl-carrier protein] <=> 3-Oxostearoyl-[acp] + Acyl-carrier protein + CO2 (R07762, EC 2.3.1.179, 2.3.1.41). Catalysed by 3-oxoacyl-[acyl-carrier-protein] synthase I: FCL38_13010; 3-oxoacyl-[acyl-carrier-protein] synthase II: fabF, FCL38_13000.
- 3-Oxostearoyl-[acp] <=> (3R)-3-Hydroxyoctadecanoyl-[acyl-carrier protein]. 3-Oxostearoyl-[acp] + NADPH + H+ <=> (3R)-3-Hydroxyoctadecanoyl-[acyl-carrier protein] + NADP+ (R07763, EC 1.1.1.100). Catalysed by 3-oxoacyl-[acyl-carrier protein] reductase: FCL38_03085, FCL38_07355, fabG, FCL38_17100, FCL38_20765, FCL38_26985, FCL38_27975.
- (3R)-3-Hydroxyoctadecanoyl-[acyl-carrier protein] <=> (2E)-Octadecenoyl-[acp]. (3R)-3-Hydroxyoctadecanoyl-[acyl-carrier protein] <=> (2E)-Octadecenoyl-[acp] + H2O (R07764, EC 2.3.1.-, 4.2.1.-). Catalysed by 3-hydroxyacyl-[acyl-carrier-protein] dehydratase: fabZ.
- (2E)-Octadecenoyl-[acp] <=> Octadecanoyl-[acyl-carrier protein]. (2E)-Octadecenoyl-[acp] + NADH + H+ <=> Octadecanoyl-[acyl-carrier protein] + NAD+ (R07765, EC 1.3.1.9). Catalysed by enoyl-[acyl-carrier protein] reductase I: fabI.
- Long-chain fatty acid => Long-chain acyl-CoA. ATP + Long-chain fatty acid + CoA <=> AMP + Diphosphate + Long-chain acyl-CoA (R00390, EC 6.2.1.3). Catalysed by long-chain-fatty-acid---CoA ligase: FCL38_08545, FCL38_09695, FCL38_18660, FCL38_18665, FCL38_21270.

Other genes on the map
- acpP (FCL38_11130): acyl carrier protein [K02078]
- FCL38_13065: acyl carrier protein [K02078]
- FCL38_13070: acyl carrier protein [K02078]
- FCL38_21630: acyl carrier protein [K02078]

Modules complete in this genome
- beta-Oxidation, acyl-CoA synthesis (M00086)
- Fatty acid biosynthesis, initiation (M00082)
- Fatty acid biosynthesis, elongation (M00083)
